Organism: Chitinophaga costaii. Proteins placed by automatic annotation (unreviewed entries).

Sub-pathway: alpha-ribazole from 5,6-dimethylbenzimidazole
Step 1 of 2: nicotinate-nucleotide--dimethylbenzimidazole phosphoribosyltransferase (EC 2.4.2.21). Genes: cobT (GA0116948_11270, A0A1C4F7I5)
  5,6-dimethylbenzimidazole + nicotinate beta-D-ribonucleotide = alpha-ribazole 5'-phosphate + nicotinate + H(+) [RHEA:11196]

Pathway: alpha-ribazole biosynthesis (nucleoside biosynthesis) in Chitinophaga costaii.
